Organism: Mycolicibacterium madagascariense. Proteins placed by automatic annotation (unreviewed entries).

Sub-pathway: acetyl-CoA from acetate
Step 1 of 2: acetate kinase (EC 2.7.2.1). Genes: ackA (MMAD_07450, A0A7I7XAU1)
  acetate + ATP = acetyl phosphate + ADP [RHEA:11352]
Step 2 of 2: phosphate acetyltransferase (EC 2.3.1.8). Genes: pta (MMAD_07440, A0A7I7X9H1)
  acetyl-CoA + phosphate = acetyl phosphate + CoA [RHEA:19521]

Pathway: acetyl-CoA biosynthesis (metabolic intermediate biosynthesis) in Mycolicibacterium madagascariense.
